Gut microbiome atlas model msp_0612: Purine metabolism
Organism: unclassified Oscillospiraceae (metagenomic species pangenome msp_0612)
68 reactions.
The model file names no subsystems; reactions are grouped by the subsystem or pathway that their identifiers have in BiGG, VMH, KEGG or MetaCyc, so a group may be only a fragment of its pathway.

reaction | equation | compartment | EC | gene rule | PMID
rxn00062: ATP phosphohydrolase (protein-secreting) | H2O + ATP -> ADP + Phosphate + H+ | cytosol | 3.6.1.3, 3.6.1.5, 3.6.1.8, 3.6.1.15, 3.6.3.1, 3.6.3.2, 3.6.3.3, 3.6.3.4, 3.6.3.5, 3.6.3.6, 3.6.3.7, 3.6.3.8, 3.6.3.9, 3.6.3.10, 3.6.3.11, 3.6.3.12, 3.6.3.14, 3.6.3.15, 3.6.3.16, 3.6.3.17, 3.6.3.18, 3.6.3.19, 3.6.3.20, 3.6.3.21, 3.6.3.22, 3.6.3.23, 3.6.3.24, 3.6.3.25, 3.6.3.26, 3.6.3.27, 3.6.3.28, 3.6.3.29, 3.6.3.30, 3.6.3.31, 3.6.3.32, 3.6.3.33, 3.6.3.34, 3.6.3.35, 3.6.3.36, 3.6.3.37, 3.6.3.38, 3.6.3.39, 3.6.3.40, 3.6.3.41, 3.6.3.42, 3.6.3.43, 3.6.3.44, 3.6.3.46, 3.6.3.47, 3.6.3.48, 3.6.3.49, 3.6.3.50, 3.6.3.51, 3.6.3.52, 3.6.3.53, 3.6.4.1, 3.6.4.2, 3.6.4.3, 3.6.4.4, 3.6.4.5, 3.6.4.6, 3.6.4.7, 3.6.4.8, 3.6.4.9, 3.6.4.10, 3.6.4.11, 3.6.1.- | - | -
rxn00065: ATP pyrophosphate-lyase (cyclizing) | ATP -> PPi + cAMP | cytosol | 4.6.1.1 | - | -
rxn00140: Adenosine 3',5'-phosphate 5'-nucleotidohydrolase | H2O + cAMP -> AMP | cytosol | 3.1.4.17 | - | -
rxn00097: ATP:AMP phosphotransferase | ATP + AMP <-> 2 ADP | cytosol | 2.7.4.3 | - | -
rxn00114: ATP:carbamate phosphotransferase | ATP + CO2 + NH3 <-> ADP + H+ + Carbamoylphosphate | cytosol | 2.7.2.2 | - | -
rxn00131: AMP phosphoribohydrolase | H2O + AMP <-> ribose-5-phosphate + Adenine | cytosol | 3.2.2.4 | - | -
rxn00139: AMP:pyrophosphate phosphoribosyltransferase | PRPP + Adenine -> PPi + AMP | cytosol | 2.4.2.7, 2.4.2.8 | - | -
rxn00926: Adenine aminohydrolase | H2O + H+ + Adenine -> NH3 + HYXN | cytosol | 3.5.4.2 | - | -
rxn00836: IMP:pyrophosphate phosphoribosyltransferase | PRPP + HYXN -> PPi + IMP | cytosol | 2.4.2.8 | - | -
rxn00831: Inosine 5'-monophosphate phosphohydrolase | H2O + IMP -> Phosphate + H+ + Inosine | cytosol | 3.1.3.5, 3.1.3.5 | - | -
rxn01358: inosine:orthophosphate ribosyltransferase | Phosphate + H+ + Inosine <-> HYXN + Ribose 1-phosphate | cytosol | 2.4.2.1, 2.4.2.15 | - | -
rxn01297: Xanthine:NAD+ oxidoreductase | H2O + NAD + HYXN <-> NADH + H+ + XAN | cytosol | 1.17.1.4, 1.1.1.204 | - | -
rxn01522: xanthine:NAD+ oxidoreductase | H2O + NAD + XAN -> NADH + H+ + Urate | cytosol | 1.17.1.4, 1.1.1.204 | - | -
rxn01544: XMP:pyrophosphate phosphoribosyltransferase | PRPP + XAN -> PPi + XMP | cytosol | 2.4.2.22, 2.4.2.8 | - | -
rxn00834: IMP:NAD+ oxidoreductase | H2O + NAD + IMP <-> NADH + H+ + XMP | cytosol | 1.1.1.205 | - | -
rxn00916: Xanthosine-5'-phosphate:ammonia ligase (AMP-forming) | ATP + NH3 + XMP <-> PPi + AMP + H+ + GMP | cytosol | 6.3.4.1, 6.3.5.2 | - | -
rxn00239: ATP:(d)GMP phosphotransferase | ATP + GMP <-> ADP + GDP | cytosol | 2.7.4.8 | - | -
rxn00913: Guanosine 5'-monophosphate phosphohydrolase | H2O + GMP -> Phosphate + H+ + Guanosine | cytosol | 3.1.3.5, 3.1.3.5 | - | -
rxn01548: guanosine:orthophosphate ribosyltransferase | Phosphate + H+ + Guanosine <-> Guanine + Ribose 1-phosphate | cytosol | 2.4.2.1, 2.4.2.15 | - | -
rxn00915: GMP:pyrophosphate phosphoribosyltransferase | PRPP + Guanine -> PPi + GMP | cytosol | 2.4.2.7, 2.4.2.8, 2.4.2.22 | - | -
rxn01225: Guanine aminohydrolase | H2O + H+ + Guanine -> NH3 + XAN | cytosol | 3.5.4.3 | - | -
rxn01649: Xanthosine:orthophosphate ribosyltransferase | Phosphate + H+ + Xanthosine <-> XAN + Ribose 1-phosphate | cytosol | 2.4.2.1 | - | -
rxn01138: Adenosine:orthophosphate ribosyltransferase | Phosphate + H+ + Adenosine <-> Adenine + Ribose 1-phosphate | cytosol | 2.4.2.1 | - | -
rxn01859: Deoxyadenosine:orthophosphate ribosyltransferase | Phosphate + H+ + Deoxyadenosine <-> Adenine + deoxyribose-1-phosphate | cytosol | 2.4.2.1, 2.4.2.4 | - | -
rxn01446: Deoxyguanosine:orthophosphate ribosyltransferase | Phosphate + H+ + Deoxyguanosine <-> Guanine + deoxyribose-1-phosphate | cytosol | 2.4.2.1, 2.4.2.4 | - | -
rxn01985: Deoxyinosine:orthophosphate ribosyltransferase | Phosphate + H+ + Deoxyinosine <-> HYXN + deoxyribose-1-phosphate | cytosol | 2.4.2.1, 2.4.2.4 | - | -
rxn00917: Xanthosine-5'-phosphate:L-glutamine amido-ligase (AMP-forming) | H2O + ATP + L-Glutamine + XMP -> PPi + AMP + L-Glutamate + H+ + GMP | cytosol | 6.3.5.2 | - | -
rxn01961: Xanthosine 5'-phosphate phosphohydrolase | H2O + XMP -> Phosphate + H+ + Xanthosine | cytosol | 3.1.3.5, 3.1.3.5 | - | -
rxn00832: IMP 1,2-hydrolase (decyclizing) | H2O + IMP <-> FAICAR | cytosol | 3.5.4.10 | - | -
rxn00132: Adenosine 5'-monophosphate phosphohydrolase | H2O + AMP -> Phosphate + H+ + Adenosine | cytosol | 3.1.3.5, 3.1.3.5 | - | -
rxn01137: Adenosine aminohydrolase | H2O + H+ + Adenosine -> NH3 + Inosine | cytosol | 3.5.4.4 | - | -
rxn00237: ATP:nucleoside-diphosphate phosphatransferase | ATP + GDP <-> ADP + GTP | cytosol | 2.7.4.6 | - | -
rxn00238: ATP:nucleoside-diphosphate phosphatransferase | ATP + NDP <-> ADP + NTP | cytosol | 2.7.4.6 | - | -
rxn00301: Guanosine 5'-triphosphate pyrophosphohydrolase | H2O + GTP -> PPi + GMP | cytosol | 3.6.1.8, 3.6.1.19 | - | -
rxn00303: ATP:GTP 3'-pyrophosphotransferase | ATP + GTP -> AMP + Guanosine 5'-triphosphate,3'-diphosphate | cytosol | 2.7.6.5 | - | -
rxn00304: GTP:pyruvate O2-phosphotransferase | GDP + Phosphoenolpyruvate -> Pyruvate + GTP | cytosol | 2.7.1.40 | - | -
rxn00307: GTP pyrophosphate-lyase (cyclizing) | GTP -> PPi + cGMP | cytosol | 4.6.1.1, 4.6.1.2 | - | -
rxn00920: Guanosine 3',5'-cyclic phosphate 5'-nucleotidohydrolase | H2O + cGMP -> GMP | cytosol | 3.1.4.17, 3.1.4.35 | - | -
rxn00515: ATP:nucleoside-diphosphate phosphatransferase | ATP + IDP <-> ADP + ITP | cytosol | 2.7.4.6 | - | -
rxn00514: Inosine 5'-triphosphate pyrophosphohydrolase | H2O + ITP -> PPi + IMP | cytosol | 3.6.1.8, 3.6.1.19 | - | -
rxn00562: (-)-Ureidoglycolate urea-lyase | Ureidoglycolate -> Glyoxalate + Urea | cytosol | 4.3.2.3 | - | -
rxn00775: ADPribose ribophosphohydrolase | H2O + ADPribose -> AMP + ribose-5-phosphate | cytosol | 3.6.1.13 | - | -
rxn00790: 5-Phosphoribosylamine:pyrophosphate phosphoribosyltransferase | H2O + L-Glutamine + PRPP -> PPi + L-Glutamate + 5-Phosphoribosylamine | cytosol | 2.4.2.14 | - | -
rxn02895: 5-Phospho-D-ribosylamine:glycine ligase (ADP-forming) | ATP + Glycine + 5-Phosphoribosylamine -> ADP + Phosphate + H+ + GAR | cytosol | 6.3.4.13 | - | -
rxn03004: 10-Formyltetrahydrofolate:5'-phosphoribosylglycinamide | 10-Formyltetrahydrofolate + GAR -> H+ + Tetrahydrofolate + N-Formyl-GAR | cytosol | 2.1.2.2 | - | -
rxn03084: 5'-Phosphoribosylformylglycinamide:L-glutamine amido-ligase | H2O + ATP + L-Glutamine + N-Formyl-GAR -> ADP + Phosphate + L-Glutamate + H+ + 5'-Phosphoribosylformylglycinamidine | cytosol | 6.3.5.3 | - | -
rxn02937: 2-(Formamido)-N1-(5-phosphoribosyl)acetamidine cyclo-ligase | ATP + 5'-Phosphoribosylformylglycinamidine <-> ADP + Phosphate + H+ + AIR | cytosol | 6.3.3.1 | - | -
rxn00800: N6-(1,2-Dicarboxyethyl)AMP AMP-lyase | Adenylosuccinate <-> AMP + Fumarate | cytosol | 4.3.2.2 | - | -
rxn03136: 1-(5'-Phosphoribosyl)-5-amino-4-(N-succinocarboxamide)-imidazole | SAICAR <-> Fumarate + AICAR | cytosol | 4.3.2.2 | - | -
rxn03137: 10-Formyltetrahydrofolate:5'-phosphoribosyl-5-amino-4- | 10-Formyltetrahydrofolate + AICAR -> Tetrahydrofolate + FAICAR | cytosol | 2.1.2.3 | - | -
rxn01747: allantoate amidinohydrolase (decarboxylating) | H2O + 2 H+ + Allantoate -> CO2 + NH3 + Ureidoglycine | cytosol | 3.5.3.9 | - | -
rxn01858: Deoxyadenosine aminohydrolase | H2O + H+ + Deoxyadenosine -> NH3 + Deoxyinosine | cytosol | 3.5.4.4 | - | -
rxn01962: XTP pyrophosphohydrolase | H2O + XTP -> PPi + XMP | cytosol | 3.6.1.19 | - | -
rxn02517: ATP:nucleoside-diphosphate phosphatransferase | ATP + dIDP <-> ADP + dITP | cytosol | 2.7.4.6 | - | -
rxn02518: 2'-Deoxyinosine-5'-triphosphate pyrophosphohydrolase | H2O + dITP -> PPi + dIMP | cytosol | 3.6.1.19 | - | -
rxn02521: 2',3'-Cyclic AMP 3'-nucleotidohydrolase | H2O + 2',3'-Cyclic AMP -> 3'-AMP | cytosol | 3.1.4.16 | - | -
rxn01139: 3'-Adenosine monophosphate phosphohydrolase | H2O + 3'-AMP -> Phosphate + H+ + Adenosine | cytosol | 3.1.3.6 | - | -
rxn03039: 1-(5'-Phosphoribosyl)-5-amino-4-imidazolecarboxamide:pyrophosphate | PRPP + 5-Amino-4-imidazolecarboxyamide -> PPi + AICAR | cytosol | 2.4.2.7 | - | -
rxn03483: 2',3'-Cyclic GMP 3'-nucleotidohydrolase | H2O + 2',3'-Cyclic GMP -> Gp | cytosol | 3.1.4.16 | - | -
rxn01549: Guanosine 3'-phosphate phosphohydrolase | H2O + Gp -> Phosphate + H+ + Guanosine | cytosol | 3.1.3.6 | - | -
rxn05115: 5-carboxyamino-1-(5-phospho-D-ribosyl)imidazole carboxymutase | 5'-Phosphoribosyl-4-carboxy-5-aminoimidazole -> H+ + 5-phosphoribosyl-5-carboxyaminoimidazole | cytosol | 5.4.99.18 | - | -
rxn05234: Ribonucleotide reductase: GTP | GTP + trdrd -> H2O + dGTP + trdox | cytosol | 1.17.4.2 | - | -
rxn01351: 2'-Deoxyguanosine 5'-triphosphate pyrophosphohydrolase | H2O + dGTP -> PPi + dGMP | cytosol | 3.6.1.19 | - | -
rxn01445: 2'-Deoxyguanosine 5'-monophosphate phosphohydrolase | H2O + dGMP -> Phosphate + H+ + Deoxyguanosine | cytosol | 3.1.3.5, 3.1.3.5 | - | -
rxn01352: dGTP triphosphohydrolase | H+ + Deoxyguanosine + Triphosphate -> H2O + dGTP | cytosol | 3.1.5.1 | - | -
rxn01353: ATP:nucleoside-diphosphate phosphatransferase | ATP + dGDP <-> ADP + dGTP | cytosol | 2.7.4.6 | - | -
rxn01509: ATP:(d)GMP phosphotransferase | ATP + dGMP <-> ADP + dGDP | cytosol | 2.7.4.12, 2.7.4.8 | - | -
rxn01354: dATP:pyruvate O2-phosphotransferase | Phosphoenolpyruvate + dGDP -> Pyruvate + dGTP | cytosol | 2.7.1.40 | - | -